RPL3
Organism: Homo sapiens
Evidence: text mining, prediction, high-throughput screens or automatic expansion of pathway diagrams; not curated as such by hand
Identifier: P39023
Protein name: Large ribosomal subunit protein uL3

Text-mined or predicted regulation:
Transcription factors without a cited paper, each regulates transcription of RPL3: ATF2, ATF3, BHLHE40, CEBPD, CUX1, E2F7, HBP1, MBD1, PAX6, PBX3, PRDM1, SMAD1, SMAD5, SP4, SRF, ZBED1, ZBTB33, ZHX1, ZNF207, ZNF318 [ReMap, DoRothEA confidence D]; CEBPA, E2F4, EGR1, ESR1, FOS, FOXA1, GATA2, GATA3, MITF, SOX2, STAT1, TFAP2C [PAZAR, DoRothEA confidence D]; CTCF, ETS1, VDR [PAZAR, ReMap, DoRothEA confidence B]; HNF4A [HOCOMOCO, PAZAR, DoRothEA confidence C]; JUND, TAF1, TAF7, TBP [ENCODE-proximal]; TGIF2 [ARACNe-GTEx, ReMap, DoRothEA confidence C]; ZNF263 [ARACNe-GTEx, PAZAR, DoRothEA confidence D]